1,6-anhydro-N-acetylmuramate degradation in Corallococcus aberystwythensis

Class: Amino-sugar metabolism. Proteins placed by automatic annotation (unreviewed entries).

Member: anhydro-N-acetylmuramic acid kinase (EC 2.7.1.170). Genes: anmK (D7W81_41055, A0A3A8P2L1)
  1,6-anhydro-N-acetyl-beta-muramate + ATP + H2O = N-acetyl-D-muramate 6-phosphate + ADP + H(+) [RHEA:24952]
Member: N-acetylmuramic acid 6-phosphate etherase (EC 4.2.1.126). Genes: murQ (D7W81_38290, A0A3A8PIB0)
  N-acetyl-D-muramate 6-phosphate + H2O = N-acetyl-D-glucosamine 6-phosphate + (R)-lactate [RHEA:26410]
